# Inositol phosphate metabolism - Paenibacillus pabuli
KEGG pathway ppab00562
Organism: Paenibacillus pabuli (Prokaryotes > Bacteria > Bacilli > Paenibacillus)
Derived from the reference map by orthology, which does not show that the pathway is active here.
Class: Metabolism > Carbohydrate metabolism

Reactions
* 1D-myo-Inositol 3-phosphate => myo-Inositol. 1D-myo-Inositol 3-phosphate + H2O <=> myo-Inositol + Orthophosphate (R01187, EC 3.1.3.25). Catalysed by myo-inositol-1(or 4)-monophosphatase: KET34_03645, KET34_08830, KET34_18890.
* Inositol 1-phosphate => myo-Inositol. Inositol 1-phosphate + H2O <=> myo-Inositol + Orthophosphate (R01185, EC 3.1.3.25). Catalysed by myo-inositol-1(or 4)-monophosphatase: KET34_03645, KET34_08830, KET34_18890.
* myo-Inositol <=> 2,4,6/3,5-Pentahydroxycyclohexanone. myo-Inositol + NAD+ <=> 2,4,6/3,5-Pentahydroxycyclohexanone + NADH + H+ (R01183, EC 1.1.1.18). Catalysed by myo-inositol 2-dehydrogenase / D-chiro-inositol 1-dehydrogenase: iolG (KET34_01500), KET34_32375.
* 2,4,6/3,5-Pentahydroxycyclohexanone <=> 3D-3,5/4-Trihydroxycyclohexane-1,2-dione. 2,4,6/3,5-Pentahydroxycyclohexanone <=> 3D-3,5/4-Trihydroxycyclohexane-1,2-dione + H2O (R02782, EC 4.2.1.44). Catalysed by inosose dehydratase: KET34_01110, KET34_01160, iolE (KET34_01485).
* 3D-3,5/4-Trihydroxycyclohexane-1,2-dione => 5-Deoxy-D-glucuronate. 3D-3,5/4-Trihydroxycyclohexane-1,2-dione + H2O <=> 5-Deoxy-D-glucuronate (R08603, EC 3.7.1.22). Catalysed by 3D-(3,5/4)-trihydroxycyclohexane-1,2-dione acylhydrolase (decyclizing): iolD (KET34_01480).
* 5-Deoxy-D-glucuronate <=> 2-Deoxy-5-keto-D-gluconic acid (R08503, EC 5.3.1.30). Catalysed by 5-deoxy-glucuronate isomerase: iolB (KET34_01505).
* 2-Deoxy-5-keto-D-gluconic acid => 2-Deoxy-5-keto-D-gluconic acid 6-phosphate. 2-Deoxy-5-keto-D-gluconic acid + ATP <=> 2-Deoxy-5-keto-D-gluconic acid 6-phosphate + ADP (R05661, EC 2.7.1.92). Catalysed by 5-dehydro-2-deoxygluconokinase: iolC (KET34_01490).
* 3-Oxopropanoate => Acetyl-CoA. 3-Oxopropanoate + CoA + NAD+ <=> Acetyl-CoA + CO2 + NADH + H+ (R00705, EC 1.2.1.18, 1.2.1.27). Catalysed by malonate-semialdehyde dehydrogenase (acetylating) / methylmalonate-semialdehyde dehydrogenase: KET34_01495.
* 3-Oxopropanoate => Acetyl-CoA. 3-Oxopropanoate + CoA + NADP+ <=> Acetyl-CoA + CO2 + NADPH + H+ (R00706, EC 1.2.1.18). Catalysed by malonate-semialdehyde dehydrogenase (acetylating) / methylmalonate-semialdehyde dehydrogenase: KET34_01495.
* Glycerone phosphate => D-Glyceraldehyde 3-phosphate. D-Glyceraldehyde 3-phosphate <=> Glycerone phosphate (R01015, EC 5.3.1.1). Catalysed by triosephosphate isomerase (TIM): tpiA (KET34_00920).
* myo-Inositol 4-phosphate => myo-Inositol. myo-Inositol 4-phosphate + H2O <=> myo-Inositol + Orthophosphate (R01186, EC 3.1.3.25). Catalysed by myo-inositol-1(or 4)-monophosphatase: KET34_03645, KET34_08830, KET34_18890.
* 1D-chiro-Inositol <=> 1-Keto-D-chiro-inositol. 1D-chiro-Inositol + NAD+ <=> 1-Keto-D-chiro-inositol + NADH + H+ (R09951, EC 1.1.1.369). Catalysed by myo-inositol 2-dehydrogenase / D-chiro-inositol 1-dehydrogenase: iolG, KET34_32375.
* scyllo-Inositol <=> 2,4,6/3,5-Pentahydroxycyclohexanone. scyllo-Inositol + NADP+ <=> 2,4,6/3,5-Pentahydroxycyclohexanone + NADPH + H+ (R09954, EC 1.1.1.-). Catalysed by scyllo-inositol 2-dehydrogenase (NADP+): KET34_16630, KET34_17020.
